MapMan bin: Protein homeostasis > protein quality control > smallHsp holdase chaperone activities > class-ER protein
Species: Chenopodium quinoa
Database: MapMan bin assignment (MapMan store resource 546)
Identifier: 19.1.8.12
Parent bin: Protein homeostasis > protein quality control > smallHsp holdase chaperone activities

Genes assigned to this bin (4):
- aur62014325-ra
- aur62019065-ra
- aur62032476-ra
- aur62040131-ra
